Pathway: Efferocytosis - Hemiscyllium ocellatum (epaulette shark)
KEGG pathway hoc04148
Organism: Hemiscyllium ocellatum (epaulette shark) (Eukaryotes > Animals > other Vertebrates > Cartilaginous fishes)
Derived from the reference map by orthology, which does not show that the pathway is active here.
Class: Cellular Processes > Transport and catabolism

Interactions and regulation (reference wiring, genes placed by orthology):
* casp3b activates xkr9/132822760 [XKR4_6_7].
* casp3b inhibits atp8a1 group (atp8a1, atp8a2, atp11a, atp11c, atp11b).
* xkr9/132822760 [XKR4_6_7] binds bsg.
* xkr9/132822760 [XKR4_6_7] changes state to Phosphatidylserine.
* Phosphatidylserine binds 132834435 [MFGE8], 132816369 [GAS6], pros1 and stab1/stab2.
* 132834435 [MFGE8] binds itgav.
* itgav binds itgb5/132830920 [ITGB3].
* itgb5/132830920 [ITGB3] binds 132815081 [PTK2].
* 132815081 [PTK2] phosphorylates bcar1.
* bcar1 binds crkl/crk.
* crkl/crk activates dock1 by binding.
* dock1 activates 132825385 [RAC1]/132831498 [RAC1]/132831499 [RAC1].
* 132825385 [RAC1]/132831498 [RAC1]/132831499 [RAC1] activates 132824570 [ABCA1].
* 132816369 [GAS6] binds mertka, 132836669 [AXL] and tyro3.
* mertka indirectly activates mapk1.
* mapk1 indirectly induces expression of 132819043 [PTGS2] and atp2a3/132827122 [ATP2A].
* 132819043 [PTGS2] indirectly activates Prostaglandin E2.
* Prostaglandin E2 activates ptger4c/132817914 [PTGER2]/132821559 [PTGER4].
* ptger4c/132817914 [PTGER2]/132821559 [PTGER4] indirectly activates creb1b.
* atp2a3/132827122 [ATP2A] indirectly inhibits camk2g2 group (camk2g2, 132816629 [CAMK2], 132823489 [CAMK2], 132836823 [CAMK2]).
* camk2g2 group phosphorylates mapk11 group (mapk11, zgc:171775, 132826728 [P38], 132828395 [P38], 132828396 [P38]).
* mapk11 group phosphorylates 132828374 [MAPKAPK2].
* 132828374 [MAPKAPK2] changes state to alox5a (phosphorylation).
* 132836669 [AXL] binds elmo1.
* elmo1 binds dock1.
* tyro3 binds elmo1.
* pros1 binds mertka and tyro3.
* stab1/stab2 binds gulp1b.
* gulp1b activates 132825385 [RAC1]/132831498 [RAC1]/132831499 [RAC1].
* atp8a1 group binds tmem30b/132819821 [TMEM30].
* atp8a1 group changes state to Phosphatidylserine.
* ATP binds 132816836 [P2RY2]/132816563 [P2RY6].
* UTP binds 132816836 [P2RY2]/132816563 [P2RY6].
* Sphingosine 1-phosphate binds s1pr1.
* s1pr1 activates nfatc2a group (nfatc2a, nfatc1, nfatc3a, 132814102 [NFATC4]).
* nfatc2a group induces expression of hif1aa/132836591 [HIF1A]/132805595 [ARNT].
* hif1aa/132836591 [HIF1A]/132805595 [ARNT] induces expression of epoa/132821512 [EPO].
* epoa/132821512 [EPO] binds epor.
* epor activates 132824506 [JAK2]/132829169 [JAK2].
* 132824506 [JAK2]/132829169 [JAK2] phosphorylates mapk1.
* mapk1 activates 132822915 [CEBPB].
* 132822915 [CEBPB] induces expression of pparg.
* pparg binds 132825972 [RXRA].
* pparg induces expression of mertka, 132816369 [GAS6], 132834435 [MFGE8] and cd36.
* thbs1b binds cd36.
* cd36 indirectly activates map2k1/map2k2a.
* map2k1/map2k2a phosphorylates mapk1.
* ano6 group (ano6, ano3, ano5a, ano11, 132825045 [ANO4], 132821968 [ANO7], 132824388 [ANO9], 132824543 [ANO9]) changes state to Phosphatidylserine.
* adam17b group (adam17b, adam10a, adam9b, 132828850 [ADAM10], 132836841 [ADAM9]) inhibits mertka.
* megf10/megf11 binds 132833615 [C1QA]/132833647 [C1QB]/132833605 [C1QG] and gulp1b.
* 132833615 [C1QA]/132833647 [C1QB]/132833605 [C1QG] binds 132817331 [LRP1] and scarf1.
* 132817331 [LRP1] binds gulp1b.
* scarf1 binds gulp1b.
* 132823813 [SIRPA_B1_G]/132823814 [SIRPA_B1_G]/132824014 [SIRPA_B1_G] activates ptpn11a/ptpn11b.
* rab5b group (rab5b, 132815754 [RAB5A], 132805720 [RAB5B], 132830807 [RAB5C]) binds tgfbrap1 group (tgfbrap1, vps8, vps11, vps16, vps18, vps33a).
* S-Adenosyl-L-methionine activates dnmt3ab.
* dnmt3ab indirectly inhibits dusp16 group (dusp16, dusp5, dusp4, 132822302 [DUSP2S], 132824365 [DUSP2S], 132831529 [DUSP2S]).
* dusp16 group inhibits mapk1.
* NAD+ activates sirt1.
* sirt1 activates pbx4/132818645 [PBX1].
* slc66a1/132821543 [PQLC2] changes state to L-Arginine.
* vps11 group (vps11, vps16, vps18, vps33a, vps39, vps41) binds rab7a/132809071 [RAB7A]/132828153 [RAB7B].
* lipf activates 132824129 [NR1H3]/132831241 [NR1H2] and pparg/132828423 [NR1C2].
* 132824129 [NR1H3]/132831241 [NR1H2] induces expression of 132824570 [ABCA1].
* 132823991 [LYPLA3] activates pparg/132828423 [NR1C2].

Genes:
* uqcrfs1 (132823707): cytochrome b-c1 complex subunit Rieske, mitochondrial [K00411; EC 7.1.1.8]
* alox5a (132835112): polyunsaturated fatty acid 5-lipoxygenase isoform X1 [K00461; EC 1.13.11.34]
* lipf (132826215): gastric triacylglycerol lipase [K01052; EC 3.1.1.13]
* 132830292: caspase-1-like [K01370; EC 3.4.22.36]
* arg2 (132818143): arginase-2, mitochondrial [K01476; EC 3.5.3.1]
* arg1 (132819318): arginase-1 [K01476; EC 3.5.3.1]
* 132815632: antizyme inhibitor 2-like isoform X1 [K01581; EC 4.1.1.17]
* 132815923: antizyme inhibitor 2-like [K01581; EC 4.1.1.17]
* odc1 (132834511): ornithine decarboxylase [K01581; EC 4.1.1.17]
* casp3b (132822156): caspase-3b [K02187, K04397; EC 3.4.22.56, 3.4.22.60]
* panx1a (132816688): pannexin-1a isoform X1 [K03443]
* pros1 (132816649): protein S [K03908]
* 132833615: complement C1q subcomponent subunit A [K03986]
* 132833647: complement C1q subcomponent subunit B [K03987]
* 132833605: complement C1q subcomponent subunit C [K03988]
* 132817914: prostaglandin E receptor 2 [K04259]
* ptger4c (132818534): prostaglandin E receptor 4 [K04261]
* 132821559: prostaglandin E receptor 4 [K04261]
* 132816836: P2Y purinoceptor 2 [K04269]
* 132816563: P2Y purinoceptor 6 [K04272]
* s1pr1 (132819007): sphingosine 1-phosphate receptor 1 [K04288]
* map2k1 (132834257): dual specificity mitogen-activated protein kinase kinase 1 [K04368; EC 2.7.12.2]
* map2k2a (132829027): dual specificity mitogen-activated protein kinase kinase 2a [K04369; EC 2.7.12.2]
* mapk1 (132827194): mitogen-activated protein kinase 1 [K04371; EC 2.7.11.24]
* 132825385: Ras-related C3 botulinum toxin substrate 1 [K04392]
* 132831498: Ras-related C3 botulinum toxin substrate 1 [K04392]
* 132831499: Ras-related C3 botulinum toxin substrate 1 [K04392]
* casp7 (132826298): caspase-7 [K04397; EC 3.4.22.60]
* 132836960: caspase-7-like [K04397; EC 3.4.22.60]
* crkl (132827236): crk-like protein [K04438]
* crk (132830512): adapter molecule crk [K04438]
* zgc:171775 (132822275): STKc_p38 domain-containing protein isoform X1 [K04441; EC 2.7.11.24]
* mapk11 (132826727): mitogen-activated protein kinase 11 [K04441; EC 2.7.11.24]
* 132826728: mitogen-activated protein kinase 12-like [K04441; EC 2.7.11.24]
* 132828395: mitogen-activated protein kinase 14 isoform X1 [K04441; EC 2.7.11.24]
* 132828396: mitogen-activated protein kinase 13-like [K04441; EC 2.7.11.24]
* 132828374: MAP kinase-activated protein kinase 2 [K04443; EC 2.7.11.1]
* nfatc1 (132815368): nuclear factor of activated T-cells, cytoplasmic 1 isoform X1 [K04446]
* 132824506: tyrosine-protein kinase JAK2-like [K04447; EC 2.7.10.2]
* 132829169: tyrosine-protein kinase JAK2-like [K04447; EC 2.7.10.2]
* 132822302: dual specificity protein phosphatase 7-like isoform X1 [K04459; EC 3.1.3.16, 3.1.3.48]
* 132824365: dual specificity protein phosphatase 8-like isoform X1 [K04459; EC 3.1.3.16, 3.1.3.48]
* dusp16 (132824940): dual specificity protein phosphatase 16 isoform X1 [K04459; EC 3.1.3.16, 3.1.3.48]
* dusp5 (132826387): dual specificity protein phosphatase 5 [K04459; EC 3.1.3.16, 3.1.3.48]
* dusp4 (132829141): dual specificity protein phosphatase 4 [K04459; EC 3.1.3.16, 3.1.3.48]
* 132831529: dual specificity protein phosphatase 8-like isoform X1 [K04459; EC 3.1.3.16, 3.1.3.48]
* 132828423: peroxisome proliferator-activated receptor delta [K04504]
* 132816629: calcium/calmodulin-dependent protein kinase type II delta chain isoform X1 [K04515; EC 2.7.11.17]
* 132823489: calcium/calmodulin-dependent protein kinase type II subunit alpha [K04515; EC 2.7.11.17]
* camk2g2 (132834928): calcium/calmodulin-dependent protein kinase type II subunit gamma [K04515; EC 2.7.11.17]
* 132836823: calcium/calmodulin-dependent protein kinase type II subunit beta isoform X1 [K04515; EC 2.7.11.17]
* 132817331: low-density lipoprotein receptor-related protein 1-like [K04550]
* epor (132835994): erythropoietin receptor [K05079]
* 132836669: tyrosine-protein kinase receptor UFO [K05115; EC 2.7.10.1]
* tyro3 (132817818): tyrosine-protein kinase receptor TYRO3 isoform X1 [K05116; EC 2.7.10.1]
* mertka (132830989): tyrosine-protein kinase Mer [K05117; EC 2.7.10.1]
* 132821512: erythropoietin [K05437]
* epoa (132835271): erythropoietin [K05437]
* 132816369: growth arrest-specific 6 [K05464]
* 132824570: phospholipid-transporting ATPase ABCA1-like isoform X1 [K05641]
* 132815081: focal adhesion kinase 1 isoform X1 [K05725; EC 2.7.10.2]
* bcar1 (132823971): breast cancer anti-estrogen resistance protein 1 isoform X1 [K05726]
* 132827122: sarcoplasmic/endoplasmic reticulum calcium ATPase 2 isoform X1 [K05853; EC 7.2.2.10]
* atp2a3 (132830327): sarcoplasmic/endoplasmic reticulum calcium ATPase 1 [K05853; EC 7.2.2.10]
* creb1b (132817257): cyclic AMP-responsive element-binding protein 1 [K05870]
* adam17b (132834418): disintegrin and metalloproteinase domain-containing protein 17 isoform X1 [K06059; EC 3.4.24.86]
* 132823991: phospholipase A2 group XV-like [K06129; EC 3.1.1.5]
* cd36 (132826597): platelet glycoprotein 4 [K06259]
* itgav (132817146): integrin alpha-V [K06487]
* 132830920: integrin beta-3-like [K06493]
* bsg (132829023): basigin [K06535]
* 132823813: signal-regulatory protein beta-1-like [K06551]
* 132823814: tyrosine-protein phosphatase non-receptor type substrate 1-like isoform X1 [K06551]
* 132824014: immunoglobulin lambda-1 light chain-like isoform X1 [K06551]
* itgb5 (132817070): integrin beta-5 [K06588]
* 132828850: disintegrin and metalloproteinase domain-containing protein 10-like isoform X1 [K06704; EC 3.4.24.81]
* adam10a (132834284): disintegrin and metalloproteinase domain-containing protein 10 [K06704; EC 3.4.24.81]
* adam9b (132826274): disintegrin and metalloproteinase domain-containing protein 9 [K06834; EC 3.4.24.-]
* 132836841: disintegrin and metalloproteinase domain-containing protein 9-like isoform X1 [K06834; EC 3.4.24.-]
* ptpn11a (132827068): tyrosine-protein phosphatase non-receptor type 11 [K07293; EC 3.1.3.48]
* ptpn11b (132833820): tyrosine-protein phosphatase non-receptor type 11b isoform X1 [K07293; EC 3.1.3.48]
* 132833751: MFS transporter, SP family, solute carrier family 2 (facilitated glucose transporter), member 1 [K07299]
* 132825875: Ras-related protein Rab-14 [K07881]
* 132815754: Ras-related protein Rab-5A [K07887]
* 132805720: Ras-related protein Rab-5B [K07888]
* rab5b (132817181): Ras-related protein Rab-5B [K07888]
* 132830807: Ras-related protein Rab-5C [K07889]
* 132809071: Ras-related protein Rab-7A [K07897; EC 3.6.5.2]
* rab7a (132822050): Ras-related protein Rab-7A [K07897; EC 3.6.5.2]
* 132828153: Ras-related protein Rab-7B [K07898]
* hif1aa (132818370): hypoxia-inducible factor 1 alpha [K08268]
* 132836591: hypoxia-inducible factor 1 alpha [K08268]
* 132825972: retinoid X receptor alpha [K08524]
* pparg (132822309): peroxisome proliferator-activated receptor gamma [K08530]
* 132831241: liver X receptor beta [K08535]
* 132824129: liver X receptor alpha [K08536]
* cpt1ab (132824344): carnitine O-palmitoyltransferase 1, liver isoform [K08765; EC 2.3.1.21]
* 132831318: carnitine O-palmitoyltransferase 1, liver isoform-like isoform X1 [K08765; EC 2.3.1.21]
* 132805595: aryl hydrocarbon receptor nuclear translocator [K09097]
* 132818645: pre-B-cell leukemia transcription factor 1 [K09355]
* pbx4 (132836048): pre-B-cell leukemia transcription factor 1 [K09355]
* 132822915: CCAAT/enhancer binding protein (C/EBP), beta [K10048]
* 132821406: cholesterol 25-hydroxylase-like protein 2 [K10223; EC 1.14.99.38]
* ch25h (132826434): cholesterol 25-hydroxylase-like protein [K10223; EC 1.14.99.38]
* ch25hl1.1 (132834702): cholesterol 25-hydroxylase-like protein 1, member 1 [K10223; EC 1.14.99.38]
* sirt1 (132826196): NAD-dependent protein deacetylase sirtuin-1 isoform X1 [K11411; EC 2.3.1.286]
* 132819043: prostaglandin G/H synthase 2-like [K11987; EC 1.14.99.1]
* elmo1 (132832135): engulfment and cell motility protein 1 [K12366]
* si:ch211-195b13.1 (132829853): STKc_SGK domain-containing protein [K13302; EC 2.7.11.1]
* sgk1 (132832089): serine/threonine-protein kinase Sgk1 isoform X1 [K13302; EC 2.7.11.1]
* dock1 (132826251): dedicator of cytokinesis protein 1 isoform X1 [K13708]
* atp8a1 (132815500): probable phospholipid-transporting ATPase IA isoform X1 [K14802; EC 7.6.2.1]
* atp8a2 (132816474): phospholipid-transporting ATPase IB isoform X1 [K14802; EC 7.6.2.1]
* pla2g6 (132831422): 85/88 kDa calcium-independent phospholipase A2 isoform X1 [K16343; EC 3.1.1.4]
* thbs1b (132818146): thrombospondin-1 [K16857]
* 132834435: lactadherin [K17253]
* nfatc2a (132822721): nuclear factor of activated T-cells, cytoplasmic 2 isoform X1 [K17332]
* nfatc3a (132823969): nuclear factor of activated T-cells, cytoplasmic 3 isoform X1 [K17333]
* 132814102: nuclear factor of activated T-cells, cytoplasmic 4-like [K17334]
* dnmt3ab (132834970): DNA (cytosine-5)-methyltransferase 3A isoform X1 [K17398; EC 2.1.1.37]
* stab2 (132824865): stabilin-2 [K19013]
* stab1 (132822290): stabilin-1 [K19020]
* ano5a (132824508): anoctamin-5 [K19480]
* ano3 (132824320): anoctamin-3 [K19498]
* 132825045: anoctamin-4 [K19499]
* ano6 (132824845): anoctamin-6 isoform X1 [K19500]
* 132821968: anoctamin-7-like isoform X1 [K19501]
* ano11 (132833566): anoctamin-7 [K19501]
* 132824388: anoctamin-9-like isoform X1 [K19503]
* 132824543: anoctamin-9-like [K19503]
* tgfbrap1 (132816438): vacuolar protein sorting-associated protein 3 [K20177]
* vps8 (132817212): vacuolar protein sorting-associated protein 8 [K20178]
* vps11 (132829545): vacuolar protein sorting-associated protein 11 [K20179]
* vps16 (132817533): vacuolar protein sorting-associated protein 16 [K20180]
* vps18 (132818066): vacuolar protein sorting-associated protein 18 [K20181]
* vps33a (132827348): vacuolar protein sorting-associated protein 33A [K20182]
* vps39 (132818083): Vam6/Vps39-like protein vacuolar protein sorting-associated protein 39 [K20183]
* vps41 (132815335): vacuolar protein sorting-associated protein 41 [K20184]
* gulp1b (132817148): PTB domain-containing engulfment adapter protein 1 [K23285]
* 132821543: solute carrier family 66 (lysosomal lysine-arginine transporter), member 1 [K23678]
* slc66a1 (132833710): solute carrier family 66 (lysosomal lysine-arginine transporter), member 1 [K23678]
* megf10 (132826141): multiple epidermal growth factor-like domains protein 10 [K24068]
* megf11 (132834175): multiple epidermal growth factor-like domains protein 10 [K24068]
* scarf1 (132830363): scavenger receptor class F member 1 isoform X1 [K24318]
* 132822760: XK-related protein 7-like isoform X1 [K26811]
* xkr9 (132815287): XK-related protein 9 [K26814]
* atp11a (132816362): phospholipid-transporting ATPase IH isoform X1 [K26934; EC 7.6.2.1]
* atp11c (132820355): phospholipid-transporting ATPase 11C isoform X1 [K26934; EC 7.6.2.1]
* atp11b (132821854): phospholipid-transporting ATPase IF [K26934; EC 7.6.2.1]
* 132819821: cell cycle control protein 50 [K26935]
* tmem30b (132830017): cell cycle control protein 50 [K26935]
